[NiFe] hydrogenase maturation in Desulfitobacterium dichloroeliminans LMG P-21439

Class: Protein modification. Proteins placed by automatic annotation (unreviewed entries).

Member. Genes: Desdi_2536 (L0F9S5)
  C-terminal L-cysteinyl-[HypE protein] + carbamoyl phosphate + ATP + H2O = C-terminal S-carboxamide-L-cysteinyl-[HypE protein] + AMP + phosphate + diphosphate + H(+) [RHEA:55636]
